Pathway: Starch and sucrose metabolism - Ricinus communis (castor bean)
KEGG pathway rcu00500
Organism: Ricinus communis (castor bean) (Eukaryotes > Plants > Eudicots > Spurge family)
Derived from the reference map by orthology, which does not show that the pathway is active here.
Class: Metabolism > Carbohydrate metabolism

## Glycogen biosynthesis, glucose-1P => glycogen/starch (module M00854, complete in this genome)
1) D-Glucose 1-phosphate => UDP-glucose. UTP + D-Glucose 1-phosphate <=> Diphosphate + UDP-glucose (R00289, EC 2.7.7.9). Catalysed by UTP--glucose-1-phosphate uridylyltransferase: 8282020, 8266519.
2) UDP-glucose => Amylose. UDP-glucose + Amylose <=> UDP + Amylose (R00292, EC 2.4.1.242). Catalysed by granule-bound starch synthase: 8269527, 8288864.
3) From the substrate of step 1: D-Glucose 1-phosphate => ADP-glucose. ATP + D-Glucose 1-phosphate <=> Diphosphate + ADP-glucose (R00948, EC 2.7.7.27). Catalysed by glucose-1-phosphate adenylyltransferase: 8285335, 8270813, 8288961, 8271603, 8288319, 8261694.
4) ADP-glucose => Amylose. ADP-glucose + Amylose <=> ADP + Amylose (R02421, EC 2.4.1.21, 2.4.1.242). Catalysed by starch synthase: 8271729, 8267446, 8272419, 8264153, 8288722; granule-bound starch synthase: 8269527, 8288864.
5) Amylose <=> Starch (R02110, EC 2.4.1.18). Catalysed by 1,4-alpha-glucan branching enzyme: 8278926, 8278160, 8273608.

## Glycogen degradation, glycogen => glucose-6P (module M00855, partly present)
1) Starch => D-Glucose 1-phosphate. Starch + Orthophosphate <=> Amylose + D-Glucose 1-phosphate (R02111, EC 2.4.1.1). Catalysed by glycogen phosphorylase: 8289135, 8279775, 8258020, 8258426; 4-alpha-glucanotransferase: 8274926, 8289517.
2) D-Glucose 1-phosphate <=> D-Glucose 6-phosphate (R08639, EC 5.4.2.2). Catalysed by phosphoglucomutase: 8258327, 8279627.

## Further reactions
Starch => Maltodextrin. Starch + n H2O <=> (n+1) Maltodextrin (R11261, EC 3.2.1.68). Catalysed by isoamylase: 8266784, 8281702, 8283923.
D-Glucose => D-Glucose 6-phosphate. ATP + D-Glucose <=> ADP + D-Glucose 6-phosphate (R00299, EC 2.7.1.1). Catalysed by hexokinase: 8265150, 8274337, 8274653, 8273773, 8288728.
alpha,alpha-Trehalose => D-Glucose. alpha,alpha-Trehalose + H2O <=> 2 D-Glucose (R00010, EC 3.2.1.28). Catalysed by alpha,alpha-trehalase: 8288808, 8282171.
D-Glucose 6-phosphate <=> D-Fructose 6-phosphate (R00771, EC 5.3.1.9). Catalysed by glucose-6-phosphate isomerase: 8268392, 8288913.
UDP-glucose + D-Glucose 6-phosphate => alpha,alpha'-Trehalose 6-phosphate. UDP-glucose + alpha-D-Glucose 6-phosphate <=> UDP + alpha,alpha'-Trehalose 6-phosphate (R02737, EC 2.4.1.15). Catalysed by trehalose 6-phosphate synthase/phosphatase: 8269054, 8274771, 8289035, 8275177, 8267209, 8270664, 8289077, 8289532.
alpha,alpha'-Trehalose 6-phosphate => alpha,alpha-Trehalose. alpha,alpha'-Trehalose 6-phosphate + H2O <=> alpha,alpha-Trehalose + Orthophosphate (R02778, EC 3.1.3.12). Catalysed by trehalose 6-phosphate phosphatase: 8274378, 8263048, 8261645, 8282118, 8266066, 8279863; trehalose 6-phosphate synthase/phosphatase: 8269054, 8274771, 8289035, 8275177, 8267209, 8270664, 8289077, 8289532.
Cellobiose => D-Glucose. Cellobiose + H2O <=> 2 D-Glucose (R00306, EC 3.2.1.21). Catalysed by beta-glucosidase: 8264733, 8289199, 8270581, 8278007, 8289192, 8259856, 8272658, 8259860, 8263453, 8268541; beta-glucosidase: 8281988, 8282390, 8276364, 8285423, 8281990; beta-glucosidase: 8284233, 8261632, 8280684.
Cellulose => Cellodextrin. Cellulose + H2O <=> Cellulose + Cellodextrin (R11307, EC 3.2.1.4). Catalysed by endoglucanase: 8266058, 8263446, 8287452, 8287454, 8258596, 8265159, 8259899, 8258951, 8285105, 8266059, 8287453, 8284367, 8281448, 8262651, 8279623, 8287765, 8267104.
Cellodextrin => Cellobiose + D-Glucose. Cellodextrin + (n-2) H2O <=> (n-2) D-Glucose + Cellobiose (R02887, EC 3.2.1.21). Catalysed by beta-glucosidase: 8264733, 8289199, 8270581, 8278007, 8289192, 8259856, 8272658, 8259860, 8263453, 8268541; beta-glucosidase: 8281988, 8282390, 8276364, 8285423, 8281990; beta-glucosidase: 8284233, 8261632, 8280684.
Cellodextrin <=> Cellobiose (R11308, EC 3.2.1.4). Catalysed by endoglucanase: 8266058, 8263446, 8287452, 8287454, 8258596, 8265159, 8259899, 8258951, 8285105, 8266059, 8287453, 8284367, 8281448, 8262651, 8279623, 8287765, 8267104.
ADP-glucose => D-Glucose 1-phosphate. ADP-glucose + H2O <=> AMP + D-Glucose 1-phosphate (R00951, EC 3.6.1.21). Catalysed by ADP-sugar diphosphatase: 8272470.
Starch <=> Dextrin + Maltose (R02112, EC 3.2.1.1, 3.2.1.2). Catalysed by alpha-amylase: 8278871, 8287013, 8285074, 8267858, 8278872; beta-amylase: 8265689, 8261877, 8261876, 8280122, 8277694, 8276068.
Maltose => D-Glucose. Maltose + H2O <=> 2 D-Glucose (R00028, EC 3.2.1.20). Catalysed by alpha-glucosidase: 8261764, 8283903.
Maltose => D-Glucose + Amylose. Amylose + n D-Glucose <=> n Maltose (R05196, EC 2.4.1.25). Catalysed by 4-alpha-glucanotransferase: 8274926, 8289517.
Maltodextrin => Maltose. Maltodextrin + H2O <=> Maltose (R11262, EC 3.2.1.1, 3.2.1.2). Catalysed by alpha-amylase: 8278871, 8287013, 8285074, 8267858, 8278872; beta-amylase: 8265689, 8261877, 8261876, 8280122, 8277694, 8276068.
UDP-glucose => D-Glucose 1-phosphate. UDP-glucose + H2O <=> UMP + D-Glucose 1-phosphate (R00287, EC 3.6.1.9). Catalysed by ectonucleotide pyrophosphatase/phosphodiesterase family member 1/3: 8272539.
UDP-glucose => Sucrose 6'-phosphate. UDP-glucose + D-Fructose 6-phosphate <=> UDP + Sucrose 6'-phosphate (R00766, EC 2.4.1.14). Catalysed by sucrose-phosphate synthase: 8280623, 8281336, 8259425, 8272223.
Sucrose 6'-phosphate => Sucrose. Sucrose 6'-phosphate + H2O <=> Sucrose + Orthophosphate (R00805, EC 3.1.3.24). Catalysed by sucrose-6-phosphatase: 8259817.
Sucrose => D-Glucose + D-Fructose. Sucrose + H2O <=> D-Fructose + D-Glucose (R00801, EC 3.2.1.20, 3.2.1.26). Catalysed by alpha-glucosidase: 8261764, 8283903; beta-fructofuranosidase: 8266065, 8279861, 8263194, 8263195, 8284720, 112535255.
D-Fructose => D-Fructose 6-phosphate. ATP + D-Fructose <=> ADP + D-Fructose 6-phosphate (R00760, EC 2.7.1.1, 2.7.1.4). Catalysed by hexokinase: 8265150, 8274337, 8274653, 8273773, 8288728; fructokinase: 8258484, 8264954, 8261709, 8262349, 8258325.
D-Fructose + UDP-glucose => Sucrose. UDP-glucose + D-Fructose <=> UDP + Sucrose (R00806, EC 2.4.1.13). Catalysed by sucrose synthase: 8278767, 8275091, 8259046, 8278014, 8259900.
Sucrose 6-phosphate => D-Fructose + D-Glucose 6-phosphate. Sucrose 6-phosphate + H2O <=> D-Fructose + D-Glucose 6-phosphate (R03921, EC 3.2.1.26). Catalysed by beta-fructofuranosidase: 8266065, 8279861, 8263194, 8263195, 8284720, 112535255.
1,3-beta-D-Glucan => D-Glucose. 1,3-beta-D-Glucan + H2O <=> D-Glucose + 1,3-beta-D-Glucan (R00308, EC 3.2.1.39). Catalysed by glucan endo-1,3-beta-glucosidase 1/2/3: 8284185, 8272185, 8262534; glucan endo-1,3-beta-glucosidase 4: 8286288; glucan endo-1,3-beta-glucosidase 5/6: 8282107, 8287231.
beta-D-Glucoside => D-Glucose. beta-D-Glucoside + H2O <=> D-Glucose + ROH (R03527, EC 3.2.1.21). Catalysed by beta-glucosidase: 8264733, 8289199, 8270581, 8278007, 8289192, 8259856, 8272658, 8259860, 8263453, 8268541; beta-glucosidase: 8281988, 8282390, 8276364, 8285423, 8281990; beta-glucosidase: 8284233, 8261632, 8280684.

## Compounds on the reference map, across all species
UDP-glucose; D-Glucose; D-Fructose 6-phosphate; Sucrose; D-Glucose 6-phosphate; D-Fructose; D-Glucose 1-phosphate; Cellobiose; Maltose; Isomaltose; Starch; Dextran; GDP-glucose; ADP-glucose; CDP-glucose; beta-D-Glucose 1-phosphate; alpha,alpha'-Trehalose 6-phosphate; Amylose; Dextrin; Cellulose; beta-D-Glucoside; 1,3-beta-D-Glucan; Cyclomaltodextrin; alpha,alpha-Trehalose; alpha-D-Glucose 1,6-bisphosphate; Levanbiose; Cellodextrin; Maltodextrin; Sucrose 6'-phosphate; Maltose 6'-phosphate; (2,1-beta-D-Fructosyl)n; 6-Phospho-beta-D-glucosyl-(1,4)-D-glucose; 3-Ketosucrose; Levan; 1-alpha-D-[(1->4)-alpha-D-Glucosyl](n-1)-alpha-D-glucopyranoside; Sucrose 6-phosphate; alpha-Maltose 1-phosphate

## Modules complete in this genome
Glycogen biosynthesis, glucose-1P => glycogen/starch (M00854)

## Related pathways
Glycolysis / Gluconeogenesis; Amino sugar and nucleotide sugar metabolism
